One subsystem of EMBL GEMs Mycobacterium neoaurum VKM Ac 1815D, a genome-scale metabolic model of Mycobacterium neoaurum VKM Ac 1815D: 89 reactions and 86 genes.
The model file names no subsystems; reactions are grouped by the subsystem or pathway that their identifiers have in BiGG, VMH, KEGG or MetaCyc, so a group may be only a fragment of its pathway.

1. 2 Phosphoglycolate transport inout via proton symport
   H+ [extracellular space] + 2-Phosphoglycolate [extracellular space] ⇌ 2-Phosphoglycolate [cytosol] + H+ [cytosol]

2. N-Acetyl-D-glucosamine transport via PEP:Pyr PTS
   Phosphoenolpyruvate [cytosol] + N-Acetyl-D-glucosamine [extracellular space] → N-Acetyl-D-glucosamine 6-phosphate [cytosol] + Pyruvate [cytosol]

3. ACYSBMNt
   Acetyl-cystine-bimane [cytosol] ⇌ Acetyl-cystine-bimane [extracellular space]

4. Adenosine transport in via proton symport
   Adenosine [extracellular space] + H+ [extracellular space] → Adenosine [cytosol] + H+ [cytosol]
   Genes: MyAD_RS19160

5. L-alanine transport via ABC system
   ATP [cytosol] + H2O [cytosol] + L-Alanine [extracellular space] → ADP [cytosol] + L-Alanine [cytosol] + H+ [cytosol] + Phosphate [cytosol]
   Genes: urtB and MyAD_RS17145 and MyAD_RS17140 and MyAD_RS17150 and MyAD_RS17160

6. L-arabinose transport via proton symport
   L-Arabinose [extracellular space] + H+ [extracellular space] ⇌ L-Arabinose [cytosol] + H+ [cytosol]
   Genes: MyAD_RS14530

7. L asparagine reversible transport via proton symport
   L-Asparagine [extracellular space] + H+ [extracellular space] ⇌ L-Asparagine [cytosol] + H+ [cytosol]
   Genes: MyAD_RS24940

8. L aspartate reversible transport via proton symport
   L-Aspartate [extracellular space] + H+ [extracellular space] ⇌ L-Aspartate [cytosol] + H+ [cytosol]
   Genes: MyAD_RS13015

9. BMNt
   Bimane [cytosol] ⇌ Bimane [extracellular space]

10. Butanesulfonate transport via ABC system
   ATP [cytosol] + H2O [cytosol] + Butanesulfonate [extracellular space] → ADP [cytosol] + H+ [cytosol] + Phosphate [cytosol] + Butanesulfonate [cytosol]
   Genes: MyAD_RS11255 and MyAD_RS12650 and MyAD_RS11265

11. Calcium transport inout via proton antiporter
   Calcium [cytosol] + H+ [extracellular space] ⇌ H+ [cytosol] + Calcium [extracellular space]

12. Cadmium transport out via ABC system, EC 3.6.3.46
   ATP [cytosol] + Cadmium [cytosol] + H2O [cytosol] → ADP [cytosol] + H+ [cytosol] + Phosphate [cytosol] + Cadmium [extracellular space]
   Genes: MyAD_RS24320

13. Cadminum transport out via antiport
   Cadmium [cytosol] + H+ [extracellular space] + Potassium [extracellular space] → H+ [cytosol] + Potassium [cytosol] + Cadmium [extracellular space]
   Genes: MyAD_RS04480

14. Oligo-cellulose (6) transport via ABC system
   ATP [cytosol] + H2O [cytosol] + Cellulose (n=6 repeating units) [extracellular space] → ADP [cytosol] + H+ [cytosol] + Phosphate [cytosol] + Cellulose (n=6 repeating units) [cytosol]

15. Choline transport via ABC system
   ATP [cytosol] + H2O [cytosol] + Choline [extracellular space] → ADP [cytosol] + Choline [cytosol] + H+ [cytosol] + Phosphate [cytosol]
   Genes: MyAD_RS00155 and MyAD_RS00160 and MyAD_RS00170 and MyAD_RS00165

16. Choline sulfate transport in via ABC system
   ATP [cytosol] + H2O [cytosol] + Choline sulfate [extracellular space] → ADP [cytosol] + H+ [cytosol] + Phosphate [cytosol] + Choline sulfate [cytosol]

17. Cobalt (Co+2) transport via diffusion (extracellular to cytoplasm)
   Co2+ [cytosol] ⇌ Co2+ [extracellular space]
   Genes: corA

18. L-carnitine transport via ABC system
   ATP [cytosol] + H2O [cytosol] + L-Carnitine [extracellular space] → ADP [cytosol] + L-Carnitine [cytosol] + H+ [cytosol] + Phosphate [cytosol]
   Genes: MyAD_RS00155 and MyAD_RS00160 and MyAD_RS00170 and MyAD_RS00165

19. Cytosine transport in via proton symport
   Cytosine [extracellular space] + H+ [extracellular space] → Cytosine [cytosol] + H+ [cytosol]
   Genes: MyAD_RS19160 or MyAD_RS08915

20. Cytidine transport in via proton symport
   Cytidine [extracellular space] + H+ [extracellular space] → Cytidine [cytosol] + H+ [cytosol]

21. Dihydroxyacetone transport via facilitated diffusion
   Dihydroxyacetone [extracellular space] ⇌ Dihydroxyacetone [cytosol]

22. Ethanolamine transport inout via proton symport
   Ethanolamine [extracellular space] + H+ [extracellular space] → Ethanolamine [cytosol] + H+ [cytosol]
   Genes: eat

23. Ethanesulfonate transport via ABC system
   ATP [cytosol] + H2O [cytosol] + Ethanesulfonate [extracellular space] → ADP [cytosol] + H+ [cytosol] + Phosphate [cytosol] + Ethanesulfonate [cytosol]
   Genes: MyAD_RS11255 and MyAD_RS12650 and MyAD_RS11265

24. Iron (II) transport via ABC system
   ATP [cytosol] + H2O [cytosol] + Fe2+ [extracellular space] → ADP [cytosol] + Fe2+ [cytosol] + H+ [cytosol] + Phosphate [cytosol]
   Genes: obgE or (MyAD_RS20160 and MyAD_RS20165) or (MyAD_RS21495 and MyAD_RS21500 and WP_031601574.1)

25. Iron (III) transport via ABC system, EC 3.6.3.30
   ATP [cytosol] + H2O [cytosol] + Fe3+ [extracellular space] → ADP [cytosol] + Fe3+ [cytosol] + H+ [cytosol] + Phosphate [cytosol]
   Genes: MyAD_RS20160 and MyAD_RS20165

26. Folate transport via proton simport
   H+ [extracellular space] + Folate [extracellular space] ⇌ H+ [cytosol] + Folate [cytosol]

27. Formate transport in via proton symport
   Formate [extracellular space] + H+ [extracellular space] → Formate [cytosol] + H+ [cytosol]
   Genes: MyAD_RS07210

28. D-fructose transport via PEP:Pyr PTS
   Phosphoenolpyruvate [cytosol] + D-Fructose [extracellular space] → D-Fructose 1-phosphate [cytosol] + Pyruvate [cytosol]
   Genes: MyAD_RS01800 or (MyAD_RS01800 and MyAD_RS01785)

29. D-fructose transport in via proton symport (periplasm)
   D-Fructose [periplasm] + H+ [periplasm] → D-Fructose [cytosol] + H+ [cytosol]
   Genes: MyAD_RS13885

30. Fumarate reversible transport via symport
   Fumarate [extracellular space] + H+ [extracellular space] ⇌ Fumarate [cytosol] + H+ [cytosol]
   Genes: MyAD_RS21260

31. Galactitol transport via PEP:Pyr PTS
   Phosphoenolpyruvate [cytosol] + Galactitol [extracellular space] → Galactitol 1-phosphate [cytosol] + Pyruvate [cytosol]

32. D-galacturonate transport via proton symport, reversible
   D-Galacturonate [extracellular space] + H+ [extracellular space] ⇌ D-Galacturonate [cytosol] + H+ [cytosol]
   Genes: MyAD_RS12570

33. D-glucose transport via ABC system, EC 3.6.3.17
   ATP [cytosol] + H2O [cytosol] + D-Glucose [extracellular space] → ADP [cytosol] + D-Glucose [cytosol] + H+ [cytosol] + Phosphate [cytosol]
   Genes: MyAD_RS20265 and WP_019510458.1 and MyAD_RS20275

34. D-gluconate transport via proton symport, reversible
   D-Gluconate [extracellular space] + H+ [extracellular space] ⇌ D-Gluconate [cytosol] + H+ [cytosol]

35. D-glucuronate transport via proton symport, reversible
   D-Glucuronate [extracellular space] + H+ [extracellular space] ⇌ D-Glucuronate [cytosol] + H+ [cytosol]
   Genes: MyAD_RS12570

36. L-glutamine transport via ABC system, EC 3.6.3.21
   ATP [cytosol] + H2O [cytosol] + L-Glutamine [extracellular space] → ADP [cytosol] + L-Glutamine [cytosol] + H+ [cytosol] + Phosphate [cytosol]
   Genes: (MyAD_RS00035 and WP_081918264.1) or (MyAD_RS21275 and MyAD_RS18170 and MyAD_RS17220) or (MyAD_RS18170 and WP_023985232.1 and MyAD_RS11645)

37. L-glutamate transport via ABC system, EC 3.6.3.21
   ATP [cytosol] + H2O [cytosol] + L-Glutamate [extracellular space] → ADP [cytosol] + L-Glutamate [cytosol] + H+ [cytosol] + Phosphate [cytosol]
   Genes: MyAD_RS21275 and MyAD_RS18170

38. L glutamate transport via proton symport  reversible
   L-Glutamate [extracellular space] + H+ [extracellular space] ⇌ L-Glutamate [cytosol] + H+ [cytosol]
   Genes: MyAD_RS13015

39. Glycine betaine transport via ABC system
   ATP [cytosol] + H2O [cytosol] + Glycine betaine [extracellular space] → ADP [cytosol] + Glycine betaine [cytosol] + H+ [cytosol] + Phosphate [cytosol]
   Genes: MyAD_RS00155 and MyAD_RS00160 and MyAD_RS00170 and MyAD_RS00165

40. Glycine betaine transport via proton symport, reversible
   Glycine betaine [extracellular space] + H+ [extracellular space] ⇌ Glycine betaine [cytosol] + H+ [cytosol]
   Genes: MyAD_RS08390

41. Glycerol transport via uniport (facilitated diffusion)
   Glycerol [extracellular space] → Glycerol [cytosol]
   Genes: MyAD_RS07055

42. Hexadecanoate transport via proton symport
   H+ [periplasm] + Hexadecanoate (n-C16:0) [periplasm] → H+ [cytosol] + Hexadecanoate (n-C16:0) [cytosol]
   Genes: MyAD_RS25490

43. Hexanesulfonate transport via ABC system
   ATP [cytosol] + H2O [cytosol] + Hexanesulfonate [extracellular space] → ADP [cytosol] + H+ [cytosol] + Phosphate [cytosol] + Hexanesulfonate [cytosol]
   Genes: MyAD_RS11255 and MyAD_RS12650 and MyAD_RS11265

44. L-isoleucine transport via ABC system
   ATP [cytosol] + H2O [cytosol] + L-Isoleucine [extracellular space] → ADP [cytosol] + H+ [cytosol] + L-Isoleucine [cytosol] + Phosphate [cytosol]
   Genes: urtB and MyAD_RS17145 and MyAD_RS17140 and MyAD_RS17150 and MyAD_RS17160

45. L isoleucine reversible transport via proton symport
   H+ [extracellular space] + L-Isoleucine [extracellular space] ⇌ H+ [cytosol] + L-Isoleucine [cytosol]
   Genes: MyAD_RS05565 and MyAD_RS05570

46. Inosine transport in via proton symport
   H+ [extracellular space] + Inosine [extracellular space] → H+ [cytosol] + Inosine [cytosol]
   Genes: MyAD_RS19160

47. Isethionate transport via ABC system
   ATP [cytosol] + H2O [cytosol] + Isethionate [extracellular space] → ADP [cytosol] + H+ [cytosol] + Phosphate [cytosol] + Isethionate [cytosol]
   Genes: MyAD_RS11255 and MyAD_RS12650 and MyAD_RS11265

48. Potassium ABC transporter, EC 3.6.3.12
   ATP [cytosol] + H2O [cytosol] + Potassium [extracellular space] → ADP [cytosol] + H+ [cytosol] + Potassium [cytosol] + Phosphate [cytosol]
   Genes: kdpA and kdpB and MyAD_RS21455

49. Potassium transport via uniport (facilitated diffusion)
   Potassium [extracellular space] → Potassium [cytosol]
   Genes: MyAD_RS08610

50. L-leucine transport via ABC system
   ATP [cytosol] + H2O [cytosol] + L-Leucine [extracellular space] → ADP [cytosol] + H+ [cytosol] + L-Leucine [cytosol] + Phosphate [cytosol]
   Genes: urtB and MyAD_RS17145 and MyAD_RS17140 and MyAD_RS17150 and MyAD_RS17160

51. L leucine reversible transport via proton symport
   H+ [extracellular space] + L-Leucine [extracellular space] ⇌ H+ [cytosol] + L-Leucine [cytosol]
   Genes: MyAD_RS05565 and MyAD_RS05570

52. L LACt3
   L-Lactate [cytosol] + H+ [extracellular space] → H+ [cytosol] + L-Lactate [extracellular space]
   Genes: MyAD_RS01410

53. L lysine transport out via proton antiport reversible
   L-Lysine [cytosol] + H+ [extracellular space] → H+ [cytosol] + L-Lysine [extracellular space]
   Genes: MyAD_RS07450

54. L malate reversible transport via proton symport
   H+ [extracellular space] + L-Malate [extracellular space] ⇌ H+ [cytosol] + L-Malate [cytosol]
   Genes: MyAD_RS21260

55. Maltose transport via ABC system, EC 3.6.3.19
   ATP [cytosol] + H2O [cytosol] + Maltose [extracellular space] → ADP [cytosol] + H+ [cytosol] + Maltose [cytosol] + Phosphate [cytosol]
   Genes: MyAD_RS20265 and WP_019510458.1 and MyAD_RS20275

56. MALTHPabc
   ATP [cytosol] + H2O [cytosol] + Maltoheptaose [extracellular space] → ADP [cytosol] + H+ [cytosol] + Maltoheptaose [cytosol] + Phosphate [cytosol]
   Genes: MyAD_RS20265 and WP_019510458.1 and MyAD_RS20275

57. L-methionine transport via ABC system
   ATP [cytosol] + H2O [cytosol] + L-Methionine [extracellular space] → ADP [cytosol] + H+ [cytosol] + L-Methionine [cytosol] + Phosphate [cytosol]
   Genes: MyAD_RS18585 and MyAD_RS18580 and MyAD_RS18575

58. Magnesium transport in/out via permease (no H+)
   Magnesium [extracellular space] → Magnesium [cytosol]
   Genes: corA or MyAD_RS20305 or mgtE or WP_023985878.1 or WP_045546554.1

59. Manganese transport in via proton symport
   H+ [extracellular space] + Mn2+ [extracellular space] → H+ [cytosol] + Mn2+ [cytosol]
   Genes: WP_019509903.1

60. Methanesulfonate transport via ABC system
   ATP [cytosol] + H2O [cytosol] + Methanesulfonate [extracellular space] → ADP [cytosol] + H+ [cytosol] + Methanesulfonate [cytosol] + Phosphate [cytosol]
   Genes: MyAD_RS11255 and MyAD_RS12650 and MyAD_RS11265

61. Sodium proton antiporter (H:NA is 2)
   Sodium [cytosol] + 2 H+ [extracellular space] → 2 H+ [cytosol] + Sodium [extracellular space]
   Genes: nhaA

62. Ammonia ireversible transport (periplasm)
   H+ [periplasm] + Ammonium [periplasm] → H+ [cytosol] + Ammonium [cytosol]
   Genes: MyAD_RS18825

63. Nickel transport via ABC system, EC 3.6.3.24
   ATP [cytosol] + H2O [cytosol] + Nickel [extracellular space] → ADP [cytosol] + H+ [cytosol] + Nickel [cytosol] + Phosphate [cytosol]
   Genes: nicT

64. O-antigen unit (O5) translocase
   H+ [periplasm] + Undecaprenyl diphosphate galactose-rhamnose-mannose-abequose-acetyl [cytosol] → H+ [cytosol] + Undecaprenyl diphosphate galactose-rhamnose-mannose-abequose-acetyl [periplasm]

65. O-antigen unit (O5) translocase
   Undecaprenyl diphosphate galactose-rhamnose-mannose-abequose-acetyl [periplasm] → Undecaprenyl diphosphate galactose-rhamnose-mannose-abequose-acetyl [extracellular space]

66. Pdima translocase
   Phthiocerol dimycocerosate A (Mtb) [cytosol] → Phthiocerol dimycocerosate A (Mtb) [extracellular space]
   Genes: MyAD_RS12860

67. Phosphate transport via ABC system, EC 3.6.3.27
   ATP [cytosol] + H2O [cytosol] + Phosphate [extracellular space] → ADP [cytosol] + H+ [cytosol] + 2 Phosphate [cytosol]
   Genes: pstB

68. L-proline transport via ABC system
   ATP [cytosol] + H2O [cytosol] + L-Proline [extracellular space] → ADP [cytosol] + H+ [cytosol] + Phosphate [cytosol] + L-Proline [cytosol]
   Genes: MyAD_RS00155 and MyAD_RS00160 and MyAD_RS00170 and MyAD_RS00165

69. D-ribose transport via ABC system, EC 3.6.3.17
   ATP [cytosol] + H2O [cytosol] + D-Ribose [extracellular space] → ADP [cytosol] + H+ [cytosol] + Phosphate [cytosol] + D-Ribose [cytosol]
   Genes: MyAD_RS20265 and WP_019510458.1 and MyAD_RS20275

70. SKMt2
   H+ [extracellular space] + Shikimate [extracellular space] ⇌ H+ [cytosol] + Shikimate [cytosol]
   Genes: MyAD_RS12675

71. Sulfate transport in via proton symport
   H+ [extracellular space] + Sulfate [extracellular space] → H+ [cytosol] + Sulfate [cytosol]
   Genes: MyAD_RS15790 or MyAD_RS00780

72. Spermidine transport in via proton symport
   H+ [periplasm] + Spermidine [periplasm] → H+ [cytosol] + Spermidine [cytosol]

73. Sulfur diffusion
   Sulfur [extracellular space] ⇌ Sulfur [cytosol]
   Genes: none (spontaneous)

74. Sulfoacetate transport via ABC system
   ATP [cytosol] + H2O [cytosol] + Sulfoacetate [extracellular space] → ADP [cytosol] + H+ [cytosol] + Phosphate [cytosol] + Sulfoacetate [cytosol]
   Genes: MyAD_RS11255 and MyAD_RS12650 and MyAD_RS11265

75. Sulfate transport via ABC system, EC 3.6.3.25
   ATP [cytosol] + H2O [cytosol] + Sulfate [extracellular space] → ADP [cytosol] + H+ [cytosol] + Phosphate [cytosol] + Sulfate [cytosol]
   Genes: MyAD_RS18505 and cysW and MyAD_RS18490 and cysT

76. Taurine transport via ABC system, EC 3.6.3.36
   ATP [cytosol] + H2O [cytosol] + Taurine [extracellular space] → ADP [cytosol] + H+ [cytosol] + Phosphate [cytosol] + Taurine [cytosol]
   Genes: (MyAD_RS11255 and MyAD_RS12650 and MyAD_RS11265) or (MyAD_RS01680 and MyAD_RS01675 and MyAD_RS01670)

77. L threonine reversible transport via proton symport
   H+ [extracellular space] + L-Threonine [extracellular space] ⇌ H+ [cytosol] + L-Threonine [cytosol]
   Genes: MyAD_RS14870

78. Trehalose  transport via ABC system
   ATP [cytosol] + H2O [cytosol] + Trehalose [extracellular space] → ADP [cytosol] + H+ [cytosol] + Phosphate [cytosol] + Trehalose [cytosol]
   Genes: MyAD_RS20265 and WP_019510458.1 and MyAD_RS20275

79. Thiosulfate transport via ABC system, EC 3.6.3.25
   ATP [cytosol] + H2O [cytosol] + Thiosulfate [extracellular space] → ADP [cytosol] + H+ [cytosol] + Phosphate [cytosol] + Thiosulfate [cytosol]
   Genes: MyAD_RS18505 and cysW and MyAD_RS18490 and cysT

80. Uracil transport in via proton symport
   H+ [extracellular space] + Uracil [extracellular space] → H+ [cytosol] + Uracil [cytosol]
   Genes: MyAD_RS14420 or MyAD_RS04745

81. Urate permease
   H+ [extracellular space] + Urate [extracellular space] ⇌ H+ [cytosol] + Urate [cytosol]
   Genes: pbuX

82. L-valine transport via ABC system
   ATP [cytosol] + H2O [cytosol] + L-Valine [extracellular space] → ADP [cytosol] + H+ [cytosol] + Phosphate [cytosol] + L-Valine [cytosol]
   Genes: urtB and MyAD_RS17145 and MyAD_RS17140 and MyAD_RS17150 and MyAD_RS17160

83. L valine reversible transport via proton symport
   H+ [extracellular space] + L-Valine [extracellular space] ⇌ H+ [cytosol] + L-Valine [cytosol]
   Genes: MyAD_RS05565 and MyAD_RS05570

84. Xanthine transport in via proton symport
   H+ [extracellular space] + Xanthine [extracellular space] → H+ [cytosol] + Xanthine [cytosol]
   Genes: pbuX

85. D-xylose transport via ABC system
   ATP [cytosol] + H2O [cytosol] + D-Xylose [extracellular space] → ADP [cytosol] + H+ [cytosol] + Phosphate [cytosol] + D-Xylose [cytosol]
   Genes: (MyAD_RS20265 and WP_019510458.1 and MyAD_RS20275) or (MyAD_RS11305 and MyAD_RS18910 and MyAD_RS18885)

86. Citrate transport in via Zn complex
   Citrate [extracellular space] + H+ [extracellular space] + Zinc [extracellular space] → Citrate [cytosol] + H+ [cytosol] + Zinc [cytosol]

87. Zinc transport out via antiport
   Zinc [cytosol] + H+ [extracellular space] + Potassium [extracellular space] → H+ [cytosol] + Potassium [cytosol] + Zinc [extracellular space]
   Genes: MyAD_RS04480

88. Copper transport via ABC system, EC 3.6.3.4
   ATP [cytosol] + H2O [cytosol] + Cu2+ [extracellular space] → ADP [cytosol] + Cu2+ [cytosol] + H+ [cytosol] + Phosphate [cytosol]
   Genes: MyAD_RS20110

89. Copper export via ATPase, EC 3.6.3.4
   ATP [cytosol] + Cu2+ [cytosol] + H2O [cytosol] → ADP [cytosol] + H+ [cytosol] + Phosphate [cytosol] + Cu2+ [extracellular space]
   Genes: MyAD_RS20105 or MyAD_RS24320 or MyAD_RS20110

Subsystem: Transport